S-adenosyl-L-methionine biosynthesis in Sandaracinomonas limnophila

Class: Amino-acid biosynthesis. Proteins placed by automatic annotation (unreviewed entries).

Sub-pathway: S-adenosyl-L-methionine from L-methionine
Step 1 of 1: methionine adenosyltransferase (EC 2.5.1.6). Genes: metK (EOJ36_03325, A0A437PXS7)
  L-methionine + ATP + H2O = S-adenosyl-L-methionine + phosphate + diphosphate [RHEA:21080]
